Pyridoxal 5'-phosphate salvage in Allochromatium palmeri

Class: Cofactor metabolism. Proteins placed by automatic annotation (unreviewed entries).

Sub-pathway: pyridoxal 5'-phosphate from pyridoxine 5'-phosphate
Step 1 of 1: pyridoxal 5'-phosphate synthase (EC 1.4.3.5). Genes: pdxH (GJ668_14400, A0A6N8EGS1)
  pyridoxine 5'-phosphate + O2 = pyridoxal 5'-phosphate + H2O2 [RHEA:15149]
  pyridoxamine 5'-phosphate + O2 + H2O = pyridoxal 5'-phosphate + H2O2 + NH4(+) [RHEA:15817]
